Organism: Mycobacterium conspicuum. Proteins placed by automatic annotation (unreviewed entries).

Sub-pathway: cob(II)yrinate a,c-diamide from precorrin-2 (aerobic route)
Step 9 of 10: hydrogenobyrinic acid a,c-diamide synthase (glutamine-hydrolyzing) (EC 6.3.5.9). Genes: cobB_1 (MCNS_15900, A0A7I7YAF6)
  hydrogenobyrinate + 2 L-glutamine + 2 ATP + 2 H2O = hydrogenobyrinate a,c-diamide + 2 L-glutamate + 2 ADP + 2 phosphate + 2 H(+) [RHEA:12544]

Sub-pathway: adenosylcobalamin from cob(II)yrinate a,c-diamide
Step 2 of 7: corrinoid adenosyltransferase (EC 2.5.1.17). Genes: MCNS_38510 (A0A1X1TBK4)
  2 cob(II)alamin + reduced [electron-transfer flavoprotein] + 2 ATP = 2 adenosylcob(III)alamin + 2 triphosphate + oxidized [electron-transfer flavoprotein] + 3 H(+) [RHEA:28671]
  2 cob(II)yrinate a,c diamide + reduced [electron-transfer flavoprotein] + 2 ATP = 2 adenosylcob(III)yrinate a,c-diamide + 2 triphosphate + oxidized [electron-transfer flavoprotein] + 3 H(+) [RHEA:11528]
Step 5 of 7: adenosylcobinamide-phosphate guanylyltransferase (EC 2.7.7.62); adenosylcobinamide kinase (EC 2.7.1.156). Genes: cobU (MCNS_31790, A0A1X1TCV8)
  adenosylcob(III)inamide phosphate + GTP + H(+) = adenosylcob(III)inamide-GDP + diphosphate [RHEA:22712]
  adenosylcob(III)inamide + GTP = adenosylcob(III)inamide phosphate + GDP + H(+) [RHEA:15765]
  adenosylcob(III)inamide + ATP = adenosylcob(III)inamide phosphate + ADP + H(+) [RHEA:15769]
Step 7 of 7: adenosylcobinamide-GDP ribazoletransferase (EC 2.7.8.26). Genes: cobS (MCNS_31810, A0A7I7YEC8)
  alpha-ribazole + adenosylcob(III)inamide-GDP = adenosylcob(III)alamin + GMP + H(+) [RHEA:16049]
  alpha-ribazole 5'-phosphate + adenosylcob(III)inamide-GDP = adenosylcob(III)alamin 5'-phosphate + GMP + H(+) [RHEA:23560]

Not placed at a step:
Other members. Genes: cobQ (MCNS_15750, A0A1X1STE6), cobK (MCNS_30610, A0A1X1TCG0), cobH (MCNS_30560, A0A1X1TCG6), cobIJ (MCNS_30570, A0A1X1TCJ4), cobL (MCNS_30630, A0A1X1TCM7), cobM (MCNS_30620, A0A1X1TCQ4), cobD (MCNS_32370, A0A7I7YFW3)

Pathway: adenosylcobalamin biosynthesis (cofactor biosynthesis) in Mycobacterium conspicuum.
